One subsystem of Gut microbiome atlas model msp_1839, a genome-scale metabolic model of unclassified Muribaculaceae (metagenomic species pangenome msp_1839): 3 reactions.
The model file names no subsystems; reactions are grouped by the subsystem or pathway that their identifiers have in BiGG, VMH, KEGG or MetaCyc, so a group may be only a fragment of its pathway.

- H2O + 2-Hydroxymuconic semialdehyde → Formate + H+ + Oxopent-4-enoate in the cytosol. 2-hydroxymuconic semi-aldehyde (EC 3.7.1.9), no gene assigned.
- H+ + 4-Carboxymuconolactone ⇌ CO2 + 3-oxoadipate-enol-lactone in the cytosol. 4-Carboxymuconolactone carboxy-lyase (EC 4.1.1.44), no gene assigned.
- H2O + 3-oxoadipate-enol-lactone → H+ + 3-Oxoadipate in the cytosol. 4-Carboxymethylbut-3-en-4-olide enol-lactonohydrolase (EC 3.1.1.24), no gene assigned.

Subsystem: Benzoate degradation